Organism: Enhydra lutris kenyoni. Proteins placed by automatic annotation (unreviewed entries).

Member: diacylglycerol kinase (ATP) (EC 2.7.1.107). Genes: LOC111151327 (A0A2Y9JZN3)
  a 1,2-diacyl-sn-glycerol + ATP = a 1,2-diacyl-sn-glycero-3-phosphate + ADP + H(+) [RHEA:10272]
  1,2-di-(9Z-octadecenoyl)-sn-glycerol + ATP = 1,2-di-(9Z-octadecenoyl)-sn-glycero-3-phosphate + ADP + H(+) [RHEA:40327]
  1-octadecanoyl-2-(9Z,12Z)-octadecadienoyl-sn-glycerol + ATP = 1-octadecanoyl-2-(9Z,12Z-octadecadienoyl)-sn-glycero-3-phosphate + ADP + H(+) [RHEA:40339]
  1-hexadecanoyl-2-(5Z,8Z,11Z,14Z-eicosatetraenoyl)-sn-glycerol + ATP = 1-hexadecanoyl-2-(5Z,8Z,11Z,14Z-eicosatetraenoyl)-sn-glycero-3-phosphate + ADP + H(+) [RHEA:40335]
  1,2-di-(5Z,8Z,11Z,14Z)-eicosatetraenoyl-sn-glycerol + ATP = 1,2-di-(5Z,8Z,11Z,14Z)-eicosatetraenoyl-sn-glycero-3-phosphate + ADP + H(+) [RHEA:40351]
  1-eicosanoyl-2-(5Z,8Z,11Z,14Z)-eicosatetraenoyl-sn-glycerol + ATP = 1-eicosanoyl-2-(5Z,8Z,11Z,14Z)-eicosatetraenoyl-sn-glycero-3-phosphate + ADP + H(+) [RHEA:40331]
  1,2-di-(9Z,12Z-octadecadienoyl)-sn-glycerol + ATP = 1,2-di-(9Z,12Z-octadecadienoyl)-sn-glycero-3-phosphate + ADP + H(+) [RHEA:40355]
Member: retinol O-fatty-acyltransferase (EC 2.3.1.76); diacylglycerol O-acyltransferase (EC 2.3.1.20). Genes: LOC111146542 (A0A2Y9JA10)
  hexadecan-1-ol + hexadecanoyl-CoA = hexadecyl hexadecanoate + CoA [RHEA:38167]
  all-trans-retinol + an acyl-CoA = an all-trans-retinyl ester + CoA [RHEA:11488]
  1,2-di-(9Z-octadecenoyl)-sn-glycerol + hexadecanoyl-CoA = 1,2-di-(9Z)-octadecenoyl-3-hexadecanoyl-sn-glycerol + CoA [RHEA:38163]
  1-O-(9Z-octadecyl)-3-(9Z-octadecenoyl)-glycerol + (9Z)-octadecenoyl-CoA = 1-O-(9Z-octadecenyl)-2,3-di-(9Z-octadecenoyl)glycerol + CoA [RHEA:55344]
  1,3-di-(9Z-octadecenoyl)-glycerol + (9Z)-octadecenoyl-CoA = 1,2,3-tri-(9Z-octadecenoyl)-glycerol + CoA [RHEA:38435]
  2-(9Z-octadecenoyl)-glycerol + (9Z)-octadecenoyl-CoA = 1,2-di-(9Z-octadecenoyl)-sn-glycerol + CoA [RHEA:37911]
  1-(9Z-octadecenoyl)-glycerol + (9Z)-octadecenoyl-CoA = 1,2-di-(9Z-octadecenoyl)-glycerol + CoA [RHEA:37915]
  an acyl-CoA + a 1,2-diacyl-sn-glycerol = a triacyl-sn-glycerol + CoA [RHEA:10868]
  2,3-di-(9Z)-octadecenoyl-sn-glycerol + (9Z)-octadecenoyl-CoA = 1,2,3-tri-(9Z-octadecenoyl)-glycerol + CoA [RHEA:38439]
  1-octadecanoyl-2-(5Z,8Z,11Z,14Z-eicosatetraenoyl)-sn-glycerol + (9Z)-octadecenoyl-CoA = 1-octadecanoyl-2-(5Z,8Z,11Z,14Z)-eicosatetraenoyl-3-(9Z)-octadecenoyl-sn-glycerol + CoA [RHEA:38307]
  1,2-di-(9Z-octadecenoyl)-sn-glycerol + (9Z)-octadecenoyl-CoA = 1,2,3-tri-(9Z-octadecenoyl)-glycerol + CoA [RHEA:38219]
  2-(9Z-octadecenoyl)-glycerol + hexadecanoyl-CoA = 1-hexadecanoyl-2-(9Z-octadecenoyl)-sn-glycerol + CoA [RHEA:38071]
  all-trans-retinol + hexadecanoyl-CoA = all-trans-retinyl hexadecanoate + CoA [RHEA:38175]
  hexadecane-1,2-diol + 2 hexadecanoyl-CoA = 1,2-O,O-dihexadecanoyl-1,2-hexadecanediol + 2 CoA [RHEA:38211]
  hexadecane-1,2-diol + hexadecanoyl-CoA = 2-hydroxyhexadecyl hexadecanoate + CoA [RHEA:38171]
  1,2-di-(9Z-octadecenoyl)-glycerol + (9Z)-octadecenoate + H(+) = 1,2,3-tri-(9Z-octadecenoyl)-glycerol + H2O [RHEA:38379]
  1-O-(9Z-octadecenyl)-glycerol + (9Z)-octadecenoyl-CoA = 1-O-(9Z-octadecyl)-3-(9Z-octadecenoyl)-glycerol + CoA [RHEA:55340]
  13-cis-retinol + hexadecanoyl-CoA = 13-cis-retinyl hexadecanoate + CoA [RHEA:55296]
Member: retinol O-fatty-acyltransferase (EC 2.3.1.76); diacylglycerol O-acyltransferase (EC 2.3.1.20). Genes: LOC111146542 (A0A2Y9JA01)
  1,3-di-(9Z-octadecenoyl)-glycerol + (9Z)-octadecenoyl-CoA = 1,2,3-tri-(9Z-octadecenoyl)-glycerol + CoA [RHEA:38435]
  all-trans-retinol + an acyl-CoA = an all-trans-retinyl ester + CoA [RHEA:11488]
  1,2-di-(9Z-octadecenoyl)-glycerol + (9Z)-octadecenoate + H(+) = 1,2,3-tri-(9Z-octadecenoyl)-glycerol + H2O [RHEA:38379]
  hexadecane-1,2-diol + hexadecanoyl-CoA = 2-hydroxyhexadecyl hexadecanoate + CoA [RHEA:38171]
  2-(9Z-octadecenoyl)-glycerol + hexadecanoyl-CoA = 1-hexadecanoyl-2-(9Z-octadecenoyl)-sn-glycerol + CoA [RHEA:38071]
  hexadecan-1-ol + hexadecanoyl-CoA = hexadecyl hexadecanoate + CoA [RHEA:38167]
  1-octadecanoyl-2-(5Z,8Z,11Z,14Z-eicosatetraenoyl)-sn-glycerol + (9Z)-octadecenoyl-CoA = 1-octadecanoyl-2-(5Z,8Z,11Z,14Z)-eicosatetraenoyl-3-(9Z)-octadecenoyl-sn-glycerol + CoA [RHEA:38307]
  1-O-(9Z-octadecenyl)-glycerol + (9Z)-octadecenoyl-CoA = 1-O-(9Z-octadecyl)-3-(9Z-octadecenoyl)-glycerol + CoA [RHEA:55340]
  hexadecane-1,2-diol + 2 hexadecanoyl-CoA = 1,2-O,O-dihexadecanoyl-1,2-hexadecanediol + 2 CoA [RHEA:38211]
  2,3-di-(9Z)-octadecenoyl-sn-glycerol + (9Z)-octadecenoyl-CoA = 1,2,3-tri-(9Z-octadecenoyl)-glycerol + CoA [RHEA:38439]
  1,2-di-(9Z-octadecenoyl)-sn-glycerol + hexadecanoyl-CoA = 1,2-di-(9Z)-octadecenoyl-3-hexadecanoyl-sn-glycerol + CoA [RHEA:38163]
  2-(9Z-octadecenoyl)-glycerol + (9Z)-octadecenoyl-CoA = 1,2-di-(9Z-octadecenoyl)-sn-glycerol + CoA [RHEA:37911]
  1-(9Z-octadecenoyl)-glycerol + (9Z)-octadecenoyl-CoA = 1,2-di-(9Z-octadecenoyl)-glycerol + CoA [RHEA:37915]
  1-O-(9Z-octadecyl)-3-(9Z-octadecenoyl)-glycerol + (9Z)-octadecenoyl-CoA = 1-O-(9Z-octadecenyl)-2,3-di-(9Z-octadecenoyl)glycerol + CoA [RHEA:55344]
  1,2-di-(9Z-octadecenoyl)-sn-glycerol + (9Z)-octadecenoyl-CoA = 1,2,3-tri-(9Z-octadecenoyl)-glycerol + CoA [RHEA:38219]
  13-cis-retinol + hexadecanoyl-CoA = 13-cis-retinyl hexadecanoate + CoA [RHEA:55296]
  all-trans-retinol + hexadecanoyl-CoA = all-trans-retinyl hexadecanoate + CoA [RHEA:38175]
  an acyl-CoA + a 1,2-diacyl-sn-glycerol = a triacyl-sn-glycerol + CoA [RHEA:10868]
Member: diacylglycerol kinase (ATP) (EC 2.7.1.107). Genes: LOC111145812 (A0A2Y9J893), LOC111150483 (A0A2Y9K1R9)
  1,2-di-(9Z-octadecenoyl)-sn-glycerol + ATP = 1,2-di-(9Z-octadecenoyl)-sn-glycero-3-phosphate + ADP + H(+) [RHEA:40327]
  a 1,2-diacyl-sn-glycerol + ATP = a 1,2-diacyl-sn-glycero-3-phosphate + ADP + H(+) [RHEA:10272]
Member: diacylglycerol kinase (ATP) (EC 2.7.1.107). Genes: LOC111151963 (A0A2Y9K8U9)
  1,2-di-(9Z-octadecenoyl)-sn-glycerol + ATP = 1,2-di-(9Z-octadecenoyl)-sn-glycero-3-phosphate + ADP + H(+) [RHEA:40327]
  a 1,2-diacyl-sn-glycerol + ATP = a 1,2-diacyl-sn-glycero-3-phosphate + ADP + H(+) [RHEA:10272]
  1-octadecanoyl-2-(5Z,8Z,11Z,14Z-eicosatetraenoyl)-sn-glycerol + ATP = 1-octadecanoyl-2-(5Z,8Z,11Z,14Z-eicosatetraenoyl)-sn-glycero-3-phosphate + ADP + H(+) [RHEA:40323]
  1-octadecanoyl-2-(9Z,12Z)-octadecadienoyl-sn-glycerol + ATP = 1-octadecanoyl-2-(9Z,12Z-octadecadienoyl)-sn-glycero-3-phosphate + ADP + H(+) [RHEA:40339]
Member: diacylglycerol kinase (ATP) (EC 2.7.1.107); alkylglycerol kinase (EC 2.7.1.93). Genes: LOC111149433 (A0A2Y9JRL6)
  1,2-di-(9Z-octadecenoyl)-sn-glycerol + ATP = 1,2-di-(9Z-octadecenoyl)-sn-glycero-3-phosphate + ADP + H(+) [RHEA:40327]
  a 1,2-diacyl-sn-glycerol + ATP = a 1,2-diacyl-sn-glycero-3-phosphate + ADP + H(+) [RHEA:10272]
  1-octadecanoyl-2-(5Z,8Z,11Z,14Z-eicosatetraenoyl)-sn-glycerol + ATP = 1-octadecanoyl-2-(5Z,8Z,11Z,14Z-eicosatetraenoyl)-sn-glycero-3-phosphate + ADP + H(+) [RHEA:40323]
  1,2-didecanoyl-sn-glycerol + ATP = 1,2-didecanoyl-sn-glycero-3-phosphate + ADP + H(+) [RHEA:43428]
  a 1-O-alkyl-sn-glycerol + ATP = a 1-O-alkyl-sn-glycero-3-phosphate + ADP + H(+) [RHEA:16937]
  1-O-hexadecyl-2-acetyl-sn-glycerol + ATP = 1-O-hexadecyl-2-acetyl-sn-glycero-3-phosphate + ADP + H(+) [RHEA:41676]
  1-O-alkyl-2-acyl-sn-glycerol + ATP = 1-O-alkyl-2-acyl-sn-glycero-3-phosphate + ADP + H(+) [RHEA:44072]
  1-O-hexadecyl-sn-glycerol + ATP = 1-O-hexadecyl-sn-glycero-3-phosphate + ADP + H(+) [RHEA:41672]
  1-O-hexadecyl-2-(5Z,8Z,11Z,14Z-eicosatetraenoyl)-sn-glycerol + ATP = 1-O-hexadecyl-2-(5Z,8Z,11Z,14Z-eicosatetraenoyl)-sn-glycero-3-phosphate + ADP + H(+) [RHEA:40403]
  1-hexadecanoyl-2-(9Z-octadecenoyl)-sn-glycerol + ATP = 1-hexadecanoyl-2-(9Z-octadecenoyl)-sn-glycero-3-phosphate + ADP + H(+) [RHEA:43416]
  1-O-hexadecyl-2-(9Z-octadecenoyl)-sn-glycerol + ATP = 1-O-hexadecyl-2-(9Z-octadecenoyl)-sn-glycero-3-phosphate + ADP + H(+) [RHEA:40407]
  1-eicosanoyl-2-(5Z,8Z,11Z,14Z)-eicosatetraenoyl-sn-glycerol + ATP = 1-eicosanoyl-2-(5Z,8Z,11Z,14Z)-eicosatetraenoyl-sn-glycero-3-phosphate + ADP + H(+) [RHEA:40331]
  1-hexadecanoyl-2-(5Z,8Z,11Z,14Z-eicosatetraenoyl)-sn-glycerol + ATP = 1-hexadecanoyl-2-(5Z,8Z,11Z,14Z-eicosatetraenoyl)-sn-glycero-3-phosphate + ADP + H(+) [RHEA:40335]
  1,2-di-(5Z,8Z,11Z,14Z)-eicosatetraenoyl-sn-glycerol + ATP = 1,2-di-(5Z,8Z,11Z,14Z)-eicosatetraenoyl-sn-glycero-3-phosphate + ADP + H(+) [RHEA:40351]
  1-octadecanoyl-2-(4Z,7Z,10Z,13Z,16Z,19Z-docosahexaenoyl)-sn-glycerol + ATP = 1-octadecanoyl-2-(4Z,7Z,10Z,13Z,16Z,19Z-docosahexaenoyl)-sn-glycero-3-phosphate + ADP + H(+) [RHEA:40359]
  1,2-ditetradecanoyl-sn-glycerol + ATP = 1,2-ditetradecanoyl-sn-glycero-3-phosphate + ADP + H(+) [RHEA:43444]
  1-octadecanoyl-2-(9Z-octadecenoyl)-sn-glycerol + ATP = 1-octadecanoyl-2-(9Z-octadecenoyl)-sn-glycero-3-phosphate + ADP + H(+) [RHEA:43424]
  1-(9Z-octadecenoyl)-2-hexadecanoyl-sn-glycerol + ATP = 1-(9Z)-octadecenoyl-2-hexadecanoyl-sn-glycero-3-phosphate + ADP + H(+) [RHEA:43420]
Member: diacylglycerol kinase (ATP) (EC 2.7.1.107). Genes: LOC111147309 (A0A2Y9JD93)
  1,2-di-(9Z-octadecenoyl)-sn-glycerol + ATP = 1,2-di-(9Z-octadecenoyl)-sn-glycero-3-phosphate + ADP + H(+) [RHEA:40327]
  a 1,2-diacyl-sn-glycerol + ATP = a 1,2-diacyl-sn-glycero-3-phosphate + ADP + H(+) [RHEA:10272]
  1-octadecanoyl-2-(5Z,8Z,11Z,14Z-eicosatetraenoyl)-sn-glycerol + ATP = 1-octadecanoyl-2-(5Z,8Z,11Z,14Z-eicosatetraenoyl)-sn-glycero-3-phosphate + ADP + H(+) [RHEA:40323]
  1,2-didecanoyl-sn-glycerol + ATP = 1,2-didecanoyl-sn-glycero-3-phosphate + ADP + H(+) [RHEA:43428]
  1-octadecanoyl-2-(9Z,12Z)-octadecadienoyl-sn-glycerol + ATP = 1-octadecanoyl-2-(9Z,12Z-octadecadienoyl)-sn-glycero-3-phosphate + ADP + H(+) [RHEA:40339]
Member: diacylglycerol kinase (ATP) (EC 2.7.1.107); alkylglycerol kinase (EC 2.7.1.93). Genes: LOC111160133 (A0A2Y9LB41)
  1,2-di-(9Z-octadecenoyl)-sn-glycerol + ATP = 1,2-di-(9Z-octadecenoyl)-sn-glycero-3-phosphate + ADP + H(+) [RHEA:40327]
  a 1,2-diacyl-sn-glycerol + ATP = a 1,2-diacyl-sn-glycero-3-phosphate + ADP + H(+) [RHEA:10272]
  1-octadecanoyl-2-(5Z,8Z,11Z,14Z-eicosatetraenoyl)-sn-glycerol + ATP = 1-octadecanoyl-2-(5Z,8Z,11Z,14Z-eicosatetraenoyl)-sn-glycero-3-phosphate + ADP + H(+) [RHEA:40323]
  1,2-didecanoyl-sn-glycerol + ATP = 1,2-didecanoyl-sn-glycero-3-phosphate + ADP + H(+) [RHEA:43428]
  1-O-hexadecyl-2-acetyl-sn-glycerol + ATP = 1-O-hexadecyl-2-acetyl-sn-glycero-3-phosphate + ADP + H(+) [RHEA:41676]
  1-O-hexadecyl-sn-glycerol + ATP = 1-O-hexadecyl-sn-glycero-3-phosphate + ADP + H(+) [RHEA:41672]
  1-O-alkyl-2-acyl-sn-glycerol + ATP = 1-O-alkyl-2-acyl-sn-glycero-3-phosphate + ADP + H(+) [RHEA:44072]
  a 1-O-alkyl-sn-glycerol + ATP = a 1-O-alkyl-sn-glycero-3-phosphate + ADP + H(+) [RHEA:16937]
  1-O-hexadecyl-2-(5Z,8Z,11Z,14Z-eicosatetraenoyl)-sn-glycerol + ATP = 1-O-hexadecyl-2-(5Z,8Z,11Z,14Z-eicosatetraenoyl)-sn-glycero-3-phosphate + ADP + H(+) [RHEA:40403]
  1-hexadecanoyl-2-(9Z-octadecenoyl)-sn-glycerol + ATP = 1-hexadecanoyl-2-(9Z-octadecenoyl)-sn-glycero-3-phosphate + ADP + H(+) [RHEA:43416]
  1-O-hexadecyl-2-(9Z-octadecenoyl)-sn-glycerol + ATP = 1-O-hexadecyl-2-(9Z-octadecenoyl)-sn-glycero-3-phosphate + ADP + H(+) [RHEA:40407]
  2-(9Z-octadecenoyl)-glycerol + ATP = 2-(9Z-octadecenoyl)-sn-glycero-3-phosphate + ADP + H(+) [RHEA:63328]
  1,2-dihexadecanoyl-sn-glycerol + ATP = 1,2-dihexadecanoyl-sn-glycero-3-phosphate + ADP + H(+) [RHEA:63324]
Member: diacylglycerol kinase (ATP) (EC 2.7.1.107); alkylglycerol kinase (EC 2.7.1.93). Genes: LOC111149433 (A0A2Y9JM78)
  1,2-di-(9Z-octadecenoyl)-sn-glycerol + ATP = 1,2-di-(9Z-octadecenoyl)-sn-glycero-3-phosphate + ADP + H(+) [RHEA:40327]
  a 1,2-diacyl-sn-glycerol + ATP = a 1,2-diacyl-sn-glycero-3-phosphate + ADP + H(+) [RHEA:10272]
  1-octadecanoyl-2-(5Z,8Z,11Z,14Z-eicosatetraenoyl)-sn-glycerol + ATP = 1-octadecanoyl-2-(5Z,8Z,11Z,14Z-eicosatetraenoyl)-sn-glycero-3-phosphate + ADP + H(+) [RHEA:40323]
  1,2-didecanoyl-sn-glycerol + ATP = 1,2-didecanoyl-sn-glycero-3-phosphate + ADP + H(+) [RHEA:43428]
  1-O-alkyl-2-acyl-sn-glycerol + ATP = 1-O-alkyl-2-acyl-sn-glycero-3-phosphate + ADP + H(+) [RHEA:44072]
  a 1-O-alkyl-sn-glycerol + ATP = a 1-O-alkyl-sn-glycero-3-phosphate + ADP + H(+) [RHEA:16937]
  1-O-hexadecyl-sn-glycerol + ATP = 1-O-hexadecyl-sn-glycero-3-phosphate + ADP + H(+) [RHEA:41672]
  1-O-hexadecyl-2-acetyl-sn-glycerol + ATP = 1-O-hexadecyl-2-acetyl-sn-glycero-3-phosphate + ADP + H(+) [RHEA:41676]
  1-O-hexadecyl-2-(9Z-octadecenoyl)-sn-glycerol + ATP = 1-O-hexadecyl-2-(9Z-octadecenoyl)-sn-glycero-3-phosphate + ADP + H(+) [RHEA:40407]
  1-O-hexadecyl-2-(5Z,8Z,11Z,14Z-eicosatetraenoyl)-sn-glycerol + ATP = 1-O-hexadecyl-2-(5Z,8Z,11Z,14Z-eicosatetraenoyl)-sn-glycero-3-phosphate + ADP + H(+) [RHEA:40403]
  1-hexadecanoyl-2-(9Z-octadecenoyl)-sn-glycerol + ATP = 1-hexadecanoyl-2-(9Z-octadecenoyl)-sn-glycero-3-phosphate + ADP + H(+) [RHEA:43416]
  1-hexadecanoyl-2-(5Z,8Z,11Z,14Z-eicosatetraenoyl)-sn-glycerol + ATP = 1-hexadecanoyl-2-(5Z,8Z,11Z,14Z-eicosatetraenoyl)-sn-glycero-3-phosphate + ADP + H(+) [RHEA:40335]
  1,2-di-(5Z,8Z,11Z,14Z)-eicosatetraenoyl-sn-glycerol + ATP = 1,2-di-(5Z,8Z,11Z,14Z)-eicosatetraenoyl-sn-glycero-3-phosphate + ADP + H(+) [RHEA:40351]
  1-eicosanoyl-2-(5Z,8Z,11Z,14Z)-eicosatetraenoyl-sn-glycerol + ATP = 1-eicosanoyl-2-(5Z,8Z,11Z,14Z)-eicosatetraenoyl-sn-glycero-3-phosphate + ADP + H(+) [RHEA:40331]
  1-octadecanoyl-2-(4Z,7Z,10Z,13Z,16Z,19Z-docosahexaenoyl)-sn-glycerol + ATP = 1-octadecanoyl-2-(4Z,7Z,10Z,13Z,16Z,19Z-docosahexaenoyl)-sn-glycero-3-phosphate + ADP + H(+) [RHEA:40359]
  1-octadecanoyl-2-(9Z-octadecenoyl)-sn-glycerol + ATP = 1-octadecanoyl-2-(9Z-octadecenoyl)-sn-glycero-3-phosphate + ADP + H(+) [RHEA:43424]
  1-(9Z-octadecenoyl)-2-hexadecanoyl-sn-glycerol + ATP = 1-(9Z)-octadecenoyl-2-hexadecanoyl-sn-glycero-3-phosphate + ADP + H(+) [RHEA:43420]
  1,2-ditetradecanoyl-sn-glycerol + ATP = 1,2-ditetradecanoyl-sn-glycero-3-phosphate + ADP + H(+) [RHEA:43444]
Member: diacylglycerol kinase (ATP) (EC 2.7.1.107); alkylglycerol kinase (EC 2.7.1.93). Genes: LOC111149433 (A0A2Y9JM84)
  1,2-di-(9Z-octadecenoyl)-sn-glycerol + ATP = 1,2-di-(9Z-octadecenoyl)-sn-glycero-3-phosphate + ADP + H(+) [RHEA:40327]
  a 1,2-diacyl-sn-glycerol + ATP = a 1,2-diacyl-sn-glycero-3-phosphate + ADP + H(+) [RHEA:10272]
  1-octadecanoyl-2-(5Z,8Z,11Z,14Z-eicosatetraenoyl)-sn-glycerol + ATP = 1-octadecanoyl-2-(5Z,8Z,11Z,14Z-eicosatetraenoyl)-sn-glycero-3-phosphate + ADP + H(+) [RHEA:40323]
  1,2-didecanoyl-sn-glycerol + ATP = 1,2-didecanoyl-sn-glycero-3-phosphate + ADP + H(+) [RHEA:43428]
  1-O-alkyl-2-acyl-sn-glycerol + ATP = 1-O-alkyl-2-acyl-sn-glycero-3-phosphate + ADP + H(+) [RHEA:44072]
  a 1-O-alkyl-sn-glycerol + ATP = a 1-O-alkyl-sn-glycero-3-phosphate + ADP + H(+) [RHEA:16937]
  1-O-hexadecyl-2-acetyl-sn-glycerol + ATP = 1-O-hexadecyl-2-acetyl-sn-glycero-3-phosphate + ADP + H(+) [RHEA:41676]
  1-O-hexadecyl-sn-glycerol + ATP = 1-O-hexadecyl-sn-glycero-3-phosphate + ADP + H(+) [RHEA:41672]
  1-O-hexadecyl-2-(5Z,8Z,11Z,14Z-eicosatetraenoyl)-sn-glycerol + ATP = 1-O-hexadecyl-2-(5Z,8Z,11Z,14Z-eicosatetraenoyl)-sn-glycero-3-phosphate + ADP + H(+) [RHEA:40403]
  1-hexadecanoyl-2-(9Z-octadecenoyl)-sn-glycerol + ATP = 1-hexadecanoyl-2-(9Z-octadecenoyl)-sn-glycero-3-phosphate + ADP + H(+) [RHEA:43416]
  1-O-hexadecyl-2-(9Z-octadecenoyl)-sn-glycerol + ATP = 1-O-hexadecyl-2-(9Z-octadecenoyl)-sn-glycero-3-phosphate + ADP + H(+) [RHEA:40407]
  1,2-di-(5Z,8Z,11Z,14Z)-eicosatetraenoyl-sn-glycerol + ATP = 1,2-di-(5Z,8Z,11Z,14Z)-eicosatetraenoyl-sn-glycero-3-phosphate + ADP + H(+) [RHEA:40351]
  1-hexadecanoyl-2-(5Z,8Z,11Z,14Z-eicosatetraenoyl)-sn-glycerol + ATP = 1-hexadecanoyl-2-(5Z,8Z,11Z,14Z-eicosatetraenoyl)-sn-glycero-3-phosphate + ADP + H(+) [RHEA:40335]
  1-eicosanoyl-2-(5Z,8Z,11Z,14Z)-eicosatetraenoyl-sn-glycerol + ATP = 1-eicosanoyl-2-(5Z,8Z,11Z,14Z)-eicosatetraenoyl-sn-glycero-3-phosphate + ADP + H(+) [RHEA:40331]
  1-octadecanoyl-2-(9Z-octadecenoyl)-sn-glycerol + ATP = 1-octadecanoyl-2-(9Z-octadecenoyl)-sn-glycero-3-phosphate + ADP + H(+) [RHEA:43424]
  1,2-ditetradecanoyl-sn-glycerol + ATP = 1,2-ditetradecanoyl-sn-glycero-3-phosphate + ADP + H(+) [RHEA:43444]
  1-(9Z-octadecenoyl)-2-hexadecanoyl-sn-glycerol + ATP = 1-(9Z)-octadecenoyl-2-hexadecanoyl-sn-glycero-3-phosphate + ADP + H(+) [RHEA:43420]
  1-octadecanoyl-2-(4Z,7Z,10Z,13Z,16Z,19Z-docosahexaenoyl)-sn-glycerol + ATP = 1-octadecanoyl-2-(4Z,7Z,10Z,13Z,16Z,19Z-docosahexaenoyl)-sn-glycero-3-phosphate + ADP + H(+) [RHEA:40359]
Member: diacylglycerol kinase (ATP) (EC 2.7.1.107); alkylglycerol kinase (EC 2.7.1.93). Genes: LOC111160133 (A0A2Y9L013)
  1,2-di-(9Z-octadecenoyl)-sn-glycerol + ATP = 1,2-di-(9Z-octadecenoyl)-sn-glycero-3-phosphate + ADP + H(+) [RHEA:40327]
  a 1,2-diacyl-sn-glycerol + ATP = a 1,2-diacyl-sn-glycero-3-phosphate + ADP + H(+) [RHEA:10272]
  1-O-hexadecyl-2-acetyl-sn-glycerol + ATP = 1-O-hexadecyl-2-acetyl-sn-glycero-3-phosphate + ADP + H(+) [RHEA:41676]
  1-O-hexadecyl-sn-glycerol + ATP = 1-O-hexadecyl-sn-glycero-3-phosphate + ADP + H(+) [RHEA:41672]
  1-O-alkyl-2-acyl-sn-glycerol + ATP = 1-O-alkyl-2-acyl-sn-glycero-3-phosphate + ADP + H(+) [RHEA:44072]
  a 1-O-alkyl-sn-glycerol + ATP = a 1-O-alkyl-sn-glycero-3-phosphate + ADP + H(+) [RHEA:16937]
  1-O-hexadecyl-2-(5Z,8Z,11Z,14Z-eicosatetraenoyl)-sn-glycerol + ATP = 1-O-hexadecyl-2-(5Z,8Z,11Z,14Z-eicosatetraenoyl)-sn-glycero-3-phosphate + ADP + H(+) [RHEA:40403]
  1-hexadecanoyl-2-(9Z-octadecenoyl)-sn-glycerol + ATP = 1-hexadecanoyl-2-(9Z-octadecenoyl)-sn-glycero-3-phosphate + ADP + H(+) [RHEA:43416]
  1-O-hexadecyl-2-(9Z-octadecenoyl)-sn-glycerol + ATP = 1-O-hexadecyl-2-(9Z-octadecenoyl)-sn-glycero-3-phosphate + ADP + H(+) [RHEA:40407]
  2-(9Z-octadecenoyl)-glycerol + ATP = 2-(9Z-octadecenoyl)-sn-glycero-3-phosphate + ADP + H(+) [RHEA:63328]
  1,2-dihexadecanoyl-sn-glycerol + ATP = 1,2-dihexadecanoyl-sn-glycero-3-phosphate + ADP + H(+) [RHEA:63324]

Pathway: glycerolipid metabolism (lipid metabolism) in Enhydra lutris kenyoni. (part 2 of 2)
